Sterol Biosynthesis in Listeria monocytogenes EGD e
Subsystem of EMBL GEMs Listeria monocytogenes EGD e, a genome-scale metabolic model of Listeria monocytogenes EGD e. It holds 6 reactions and 3 genes.
The model file names no subsystems; reactions are grouped by the subsystem or pathway that their identifiers have in BiGG, VMH, KEGG or MetaCyc, so a group may be only a fragment of its pathway.

reaction | equation | compartment | EC | gene rule | PMID
Mevalonate kinase  atp | ATP + R Mevalonate -> ADP + H+ + R 5 Phosphomevalonate | cytosol | 2.7.1.36 | NP_463543.1 | -
Phosphomevalonate kinase | ATP + R 5 Phosphomevalonate -> ADP + R 5 Diphosphomevalonate | cytosol | 2.7.4.2 | NP_463545.1 | -
Diphosphomevalonate decarboxylase | ATP + R 5 Diphosphomevalonate -> ADP + CO2 + Isopentenyl diphosphate + Phosphate | cytosol | 4.1.1.33 | NP_463544.1 | -
Mevalonate kinase  ctp | CTP + R Mevalonate -> CDP + H+ + R 5 Phosphomevalonate | cytosol | 2.7.1.36 | NP_463543.1 | -
Mevalonate kinase  gtp | GTP + R Mevalonate -> GDP + H+ + R 5 Phosphomevalonate | cytosol | 2.7.1.36 | NP_463543.1 | -
Mevalonate kinase  utp | UTP + R Mevalonate -> H+ + UDP + R 5 Phosphomevalonate | cytosol | 2.7.1.36 | NP_463543.1 | -